MapMan bin: RNA biosynthesis > RNA polymerase I-dependent transcription > TFIf basal transcription factor heterodimer > small subunit
Species: Digitaria exilis
Database: MapMan bin assignment (PLAZA 5.0)
Identifier: 15.2.5.1
Parent bin: RNA biosynthesis > RNA polymerase I-dependent transcription > TFIf basal transcription factor heterodimer

Genes assigned to this bin (2):
- Dexi5A01G0011590
- Dexi5B01G0011900
